Quorum sensing - Pandoraea sputorum
KEGG pathway pspu02024
Organism: Pandoraea sputorum (Prokaryotes > Bacteria > Betaproteobacteria > Pandoraea)
Genes are placed on KEGG's reference pathway by orthology. The organism may not use every step.
Only part of this genome's gene assignments is listed here.
Class: Cellular Processes > Cellular community - prokaryotes

Interactions and regulation (reference wiring, genes placed by orthology)
- Key: -> activation, -| inhibition, => induced expression, =| repressed expression, --- binding, -+- dissociation, ..> indirect effect, -/- lost interaction, ... state change.
- NA29_06825 [lasR] => NA29_01540 [trpE]; NA29_01590 [trpG]; NA29_10350 [rhlI]
- NA29_01570 [qseC] -> NA29_01575 [qseB]; NA29_13190 [kdpE] (phosphorylation)
- NA29_01575 [qseB] => NA29_03945 [flhD]; NA29_03940 [flhC]
- Succinate semialdehyde -| NA29_10400 [blcR]
- NA29_10350 [rhlI] is linked to NA29_10355 [solR] via N-Octanoyl-L-homoserine lactone
- NA29_10355 [solR] => NA29_10350 [rhlI]
- NA29_10355 [solR] ..> NA29_15455 [aidA]

Genes
- NA29_20335: GTP cyclohydrolase II [K01497; EC 3.5.4.25]
- NA29_24515: 3-deoxy-7-phosphoheptulonate synthase [K01626; EC 2.5.1.54]
- NA29_01540: anthranilate synthase component I [K01657; EC 4.1.3.27]
- NA29_01590: anthranilate synthase component II [K01658; EC 4.1.3.27]
- NA29_14500: long-chain fatty acid--CoA ligase [K01897; EC 6.2.1.3]
- NA29_24300: long-chain fatty acid--CoA ligase [K01897; EC 6.2.1.3]
- NA29_11995: ABC transporter ATP-binding protein [K01995]
- NA29_04080: ABC transporter ATP-binding protein [K01996]
- NA29_04870: ABC transporter ATP-binding protein [K01996]
- NA29_11990: ABC transporter permease [K01998]
- NA29_04055: branched-chain amino acid ABC transporter substrate-binding protein [K01999]
- NA29_04075: ABC transporter permease [K01999]
- NA29_04890: branched-chain amino acid ABC transporter substrate-binding protein [K01999]
- NA29_10870: ABC transporter substrate-binding protein [K01999]
- NA29_11980: ABC transporter substrate-binding protein [K01999]
- NA29_16775: amino acid ABC transporter substrate-binding protein [K01999]
- NA29_22540: leucine ABC transporter subunit substrate-binding protein LivK [K01999]
- NA29_09490: peptide/nickel transport system ATP-binding protein [K02031]
- dppD (NA29_23045): peptide/nickel transport system ATP-binding protein [K02031]
- NA29_09485: peptide/nickel transport system ATP-binding protein [K02032]
- NA29_23025: diguanylate cyclase [K02034]
- NA29_24835: spermidine/putrescine ABC transporter ATP-binding protein [K02052]
- NA29_10915: ABC transporter permease [K02053]
- NA29_10920: ABC transporter permease [K02053]
- NA29_12705: ABC transporter permease [K02053]
- NA29_13690: ABC transporter permease [K02053]
- NA29_12700: ABC transporter permease [K02054]
- NA29_03940: flagellar transcriptional activator FlhC [K02402]
- NA29_03945: flagellar transcriptional activator FlhD [K02403]
- NA29_01330: preprotein translocase subunit SecA [K03070; EC 7.4.2.8]
- NA29_06755: protein-export chaperone SecB [K03071]
- NA29_02950: preprotein translocase subunit SecE [K03073]
- NA29_19235: preprotein translocase subunit SecG [K03075]
- NA29_02675: preprotein translocase subunit SecY [K03076]
- NA29_01220: signal recognition particle protein [K03106; EC 3.6.5.4]
- NA29_06935: signal recognition particle-docking protein FtsY [K03110]
- NA29_09100: preprotein translocase subunit YajC [K03210]
- NA29_04300: membrane protein insertase YidC [K03217]
- NA29_18540: host factor-I protein [K03666]
- NA29_01570: two-component system, OmpR family, sensor histidine kinase QseC [K07645; EC 2.7.13.3]
- NA29_01575: two-component system, OmpR family, response regulator QseB [K07666]
- NA29_13190: two-component system, OmpR family, KDP operon response regulator KdpE [K07667]
- NA29_15225: bacterial/archaeal transporter family-2 protein [K09936]
- NA29_12855: CRP/FNR family transcriptional regulator, cyclic AMP receptor protein [K10914]
- NA29_22515: riboflavin biosynthesis protein RibD [K11752; EC 3.5.4.26, 1.1.1.193]
- NA29_10350: acyl homoserine lactone synthase [K13061; EC 2.3.1.184]
- NA29_17845: MarR family transcriptional regulator [K18139]
- NA29_06825: LuxR family transcriptional regulator, quorum-sensing system regulator LasR [K18304]
- NA29_10355: LuxR family transcriptional regulator, quorum-sensing system regulator SolR [K19666]
- NA29_15455: nematocidal protein AidA [K20275]
- NA29_10400: IclR family transcriptional regulator, blcABC operon repressor [K20539]
